Cobalamine/B12 biosynthesis in Methanimicrococcus sp. Es2

Genome GCF_032594435.1 (Euryarchaeota); 17 of 24 orthologous groups present.

- CysG, Uroporphyrinogen-III C-methyltransferase (COG0007; EC 2.1.1.107): MmiEs2_RS03655 (WP_316560075.1, 250 aa)
- CobF, Precorrin-2 methylase (COG2243; EC 2.1.1.130): MmiEs2_RS02665 (WP_316559892.1, 206 aa)
- CobJ, Precorrin-3B methylase (COG1010; EC 2.1.1.131): MmiEs2_RS02645 (WP_316559888.1, 260 aa)
- CobM, Precorrin-4 methylase (COG2875; EC 2.1.1.133;EC 2.1.1.271): MmiEs2_RS02660 (WP_316559891.1, 244 aa)
- CobL, Precorrin-6B methylase 1 (COG2241; EC 2.1.1.132): MmiEs2_RS02625 (WP_316559884.1, 198 aa)
- CobL, Precorrin-6B methylase 2 (COG2242; EC 2.1.1.132): MmiEs2_RS02670 (WP_316559893.1, 181 aa), MmiEs2_RS05825 (WP_316558939.1, 351 aa)
- CobH, Precorrin-8X methylmutase CbiC/CobH (COG2082; EC 5.4.99.61): MmiEs2_RS01990 (WP_316559761.1, 249 aa), MmiEs2_RS02640 (WP_316559887.1, 238 aa)
- CobB, Cobyrinic acid a,c-diamide synthase (COG1797; EC 6.3.5.9;EC6.3.5.11): MmiEs2_RS01175 (WP_316559611.1, 484 aa), MmiEs2_RS05235 (WP_316558829.1, 441 aa)
- CobN, Cobalamin biosynthesis protein CobN, Mg-chelatase (COG1429; EC 6.6.1.2): MmiEs2_RS02075 (WP_316559778.1, 1969 aa), MmiEs2_RS06120 (WP_316558991.1, 2022 aa)
- CobQ, Cobyric acid synthase (COG1492; EC 6.3.5.10): MmiEs2_RS03275 (WP_316560005.1, 492 aa)
- CbiB, Cobalamin biosynthesis protein CobD/CbiB (COG1270; EC 6.3.1.10): MmiEs2_RS05585 (WP_316558892.1, 343 aa)
- CobY, GTP:adenosylcobinamide-phosphate guanylyltransferase (COG2266; EC 2.7.7.62): MmiEs2_RS05600 (WP_316558895.1, 203 aa)
- CobS, Cobalamin synthase CobS (adenosylcobinamide-GDP ribazoletransferase) (COG0368; EC 2.7.8.26): MmiEs2_RS05595 (WP_316558894.1, 293 aa)
- SirB, Sirohydrochlorin ferrochelatase (COG2138; EC 4.99.1.3): MmiEs2_RS04675 (WP_316558726.1, 155 aa)
- CbiG, Cobalt-precorrin 5A hydrolase (COG2073; EC 3.7.1.12): MmiEs2_RS02650 (WP_316559889.1, 117 aa), MmiEs2_RS02655 (WP_316559890.1, 189 aa)
- CbiD, Cobalt-precorrin-5B methyltransferase (COG1903; EC 2.1.1.195): MmiEs2_RS02635 (WP_316559886.1, 371 aa)
- CobT, NaMN:DMB phosphoribosyltransferase (COG2038; EC 2.4.2.21): MmiEs2_RS03735 (WP_316560089.1, 353 aa)
Not found in this genome: CobK (COG2099), CobT2 (COG4547), BtuR (COG2109), PduO (COG2096), CobU (COG2087), CbiK (COG4822), CbiZ (COG1865)
